# A6I047
Organism: Rattus norvegicus (translated from human by orthology)
Evidence: text mining, prediction, high-throughput screens or automatic expansion of pathway diagrams; not curated as such by hand
Identifier: A6I047

Text-mined or predicted regulation:
- Transcription factors without a cited paper, each regulates transcription of A6I047: A0A8I5ZPH2 [ReMap, DoRothEA confidence D]; Foxa1, Hnf4a, Mitf, Tfap2c [PAZAR, DoRothEA confidence D]; Myc [RegNetwork, TRED, DoRothEA confidence D]; Nfic [ARACNe-GTEx, RegNetwork, TRED, DoRothEA confidence D]